Pathway: Pyruvate metabolism - Paenibacillus chitinolyticus
KEGG pathway pchi00620
Organism: Paenibacillus chitinolyticus (Prokaryotes > Bacteria > Bacilli > Paenibacillus)
The steps and any description are KEGG's general ones. This genome's genes are matched to them by orthology.
Class: Metabolism > Carbohydrate metabolism

Pyruvate oxidation, pyruvate => acetyl-CoA (module M00307, complete in this genome)
(1) Pyruvate + Thiamin diphosphate => 2-(alpha-Hydroxyethyl)thiamine diphosphate. Pyruvate + Thiamin diphosphate <=> 2-(alpha-Hydroxyethyl)thiamine diphosphate + CO2 (R00014, EC 1.2.4.1). Catalysed by pyruvate dehydrogenase E1 component subunit alpha: pdhA (PC41400_24015); pyruvate dehydrogenase E1 component subunit beta: PC41400_24010.
(2) 2-(alpha-Hydroxyethyl)thiamine diphosphate + Enzyme N6-(lipoyl)lysine <=> [Dihydrolipoyllysine-residue acetyltransferase] S-acetyldihydrolipoyllysine + Thiamin diphosphate (R03270, EC 1.2.4.1). Catalysed by pyruvate dehydrogenase E1 component subunit alpha: pdhA; pyruvate dehydrogenase E1 component subunit beta: PC41400_24010.
(3) [Dihydrolipoyllysine-residue acetyltransferase] S-acetyldihydrolipoyllysine <=> Acetyl-CoA + Enzyme N6-(dihydrolipoyl)lysine. Acetyl-CoA + Enzyme N6-(dihydrolipoyl)lysine <=> CoA + [Dihydrolipoyllysine-residue acetyltransferase] S-acetyldihydrolipoyllysine (R02569, EC 2.3.1.12). Catalysed by pyruvate dehydrogenase E2 component (dihydrolipoyllysine-residue acetyltransferase): PC41400_24005.
Alternative to steps 1-3: Pyruvate => Acetyl-CoA. Pyruvate + CoA + NAD+ <=> Acetyl-CoA + CO2 + NADH + H+ (R00209, EC 1.2.1.104). Catalysed by pyruvate dehydrogenase E1 component subunit alpha: pdhA; pyruvate dehydrogenase E1 component subunit beta: PC41400_24010; dihydrolipoyl dehydrogenase: lpdA (PC41400_11365), lpdA (PC41400_17940), lpdA (PC41400_24000); pyruvate dehydrogenase E2 component (dihydrolipoyllysine-residue acetyltransferase): PC41400_24005. Alternatively: 2 Reduced ferredoxin + Acetyl-CoA + CO2 + 2 H+ <=> 2 Oxidized ferredoxin + Pyruvate + CoA (R01196, EC 1.2.7.11). Catalysed by 2-oxoglutarate/2-oxoacid ferredoxin oxidoreductase subunit alpha: PC41400_21025; 2-oxoglutarate/2-oxoacid ferredoxin oxidoreductase subunit beta: PC41400_21020.
(4) Enzyme N6-(dihydrolipoyl)lysine <=> Enzyme N6-(lipoyl)lysine. Enzyme N6-(dihydrolipoyl)lysine + NAD+ <=> Enzyme N6-(lipoyl)lysine + NADH + H+ (R07618, EC 1.8.1.4). Catalysed by dihydrolipoyl dehydrogenase: lpdA.

Phosphate acetyltransferase-acetate kinase pathway, acetyl-CoA => acetate (module M00579, complete in this genome)
(1) Acetyl-CoA <=> Acetyl phosphate. Acetyl-CoA + Orthophosphate <=> CoA + Acetyl phosphate (R00230, EC 2.3.1.8). Catalysed by putative phosphotransacetylase: PC41400_21015.
(2) Acetyl phosphate <=> Acetate. ATP + Acetate <=> ADP + Acetyl phosphate (R00315, EC 2.7.2.1). Catalysed by acetate kinase: PC41400_12030.

CAM (Crassulacean acid metabolism), dark (module M00168, complete in this genome)
(1) Phosphoenolpyruvate + CO2 => Oxaloacetate. Orthophosphate + Oxaloacetate <=> H2O + Phosphoenolpyruvate + CO2 (R00345, EC 4.1.1.31). Catalysed by phosphoenolpyruvate carboxylase: PC41400_28855.
(2) Oxaloacetate <=> (S)-Malate. (S)-Malate + NAD+ <=> Oxaloacetate + NADH + H+ (R00342, EC 1.1.1.37). Catalysed by malate dehydrogenase: mdh (PC41400_08730).

Further reactions
Pyruvate <=> Phosphoenolpyruvate. ATP + Pyruvate + Orthophosphate <=> AMP + Phosphoenolpyruvate + Diphosphate (R00206, EC 2.7.9.1). Catalysed by pyruvate, orthophosphate dikinase: PC41400_24935.
Phosphoenolpyruvate => Pyruvate. ATP + Pyruvate <=> ADP + Phosphoenolpyruvate (R00200, EC 2.7.1.40). Catalysed by pyruvate kinase: pyk (PC41400_08690), pyk (PC41400_14000).
Acetyl-CoA + Formate <=> Pyruvate. Acetyl-CoA + Formate <=> CoA + Pyruvate (R00212, EC 2.3.1.54). Catalysed by formate C-acetyltransferase: PC41400_23225.
Acetate <=> Acetyl adenylate. ATP + Acetate <=> Diphosphate + Acetyl adenylate (R00316, EC 6.2.1.1). Catalysed by acetyl-CoA synthetase: PC41400_19525, PC41400_22295.
Acetyl adenylate <=> Acetyl-CoA. Acetyl adenylate + CoA <=> AMP + Acetyl-CoA (R00236, EC 6.2.1.1). Catalysed by acetyl-CoA synthetase: PC41400_19525, PC41400_22295.
Acetyl-CoA => Acetoacetyl-CoA. 2 Acetyl-CoA <=> CoA + Acetoacetyl-CoA (R00238, EC 2.3.1.9). Catalysed by acetyl-CoA C-acetyltransferase: PC41400_26940.
(S)-Malate <=> Pyruvate. (S)-Malate + NAD+ <=> Pyruvate + CO2 + NADH + H+ (R00214, EC 1.1.1.38). Catalysed by malate dehydrogenase (oxaloacetate-decarboxylating): PC41400_25255.
Acetyl-CoA => Malonyl-CoA. ATP + Acetyl-CoA + HCO3- <=> ADP + Orthophosphate + Malonyl-CoA (R00742, EC 6.4.1.2). Catalysed by acetyl-CoA carboxylase, biotin carboxylase subunit: accC (PC41400_11155); acetyl-CoA carboxylase carboxyl transferase subunit alpha: PC41400_08685; acetyl-CoA carboxylase carboxyl transferase subunit beta: PC41400_08680; acetyl-CoA carboxylase biotin carboxyl carrier protein: accB (PC41400_11150).
Acetyl-CoA => alpha-Isopropylmalate. alpha-Isopropylmalate + CoA <=> Acetyl-CoA + 3-Methyl-2-oxobutanoic acid + H2O (R01213, EC 2.3.3.13). Catalysed by 2-isopropylmalate synthase: PC41400_04905, PC41400_05865, PC41400_10105, PC41400_16255.
Phosphoenolpyruvate => Pyruvate. Nucleoside triphosphate + Pyruvate <=> NDP + Phosphoenolpyruvate (R02320, EC 2.7.1.40). Catalysed by pyruvate kinase: pyk.
(S)-Malate <=> Fumarate. (S)-Malate <=> Fumarate + H2O (R01082, EC 4.2.1.2). Catalysed by fumarate hydratase, class I: PC41400_08750; fumarate hydratase, class II: aspA (PC41400_13410).
(S)-Malate <=> Oxaloacetate. (S)-Malate + FAD <=> Oxaloacetate + FADH2 (R01257, EC 1.1.5.4). Catalysed by malate dehydrogenase (quinone): PC41400_01285.
(S)-Lactate <=> Pyruvate. (S)-Lactate + NAD+ <=> Pyruvate + NADH + H+ (R00703, EC 1.1.1.27). Catalysed by L-lactate dehydrogenase: PC41400_13495.
Acetaldehyde <=> Acetyl-CoA. Acetaldehyde + CoA + NAD+ <=> Acetyl-CoA + NADH + H+ (R00228, EC 1.2.1.10). Catalysed by acetaldehyde dehydrogenase / alcohol dehydrogenase: PC41400_23230.
Acetaldehyde <=> Acetate. Acetaldehyde + NAD+ + H2O <=> Acetate + NADH + H+ (R00710, EC 1.2.1.3). Catalysed by aldehyde dehydrogenase (NAD+): PC41400_12520, PC41400_24350.
Ethanol <=> Acetaldehyde. Ethanol + NAD+ <=> Acetaldehyde + NADH + H+ (R00754, EC 1.1.1.1). Catalysed by acetaldehyde dehydrogenase / alcohol dehydrogenase: PC41400_23230.
(R)-S-Lactoylglutathione => (R)-Lactate. (R)-S-Lactoylglutathione + H2O <=> Glutathione + (R)-Lactate (R01736, EC 3.1.2.6). Catalysed by hydroxyacylglutathione hydrolase: PC41400_26240.
Methylglyoxal <=> (S)-Lactaldehyde. (S)-Lactaldehyde + NADP+ <=> Methylglyoxal + NADPH + H+ (R02260, EC 1.1.1.283). Catalysed by methylglyoxal/glyoxal reductase: PC41400_01495, PC41400_10535, PC41400_15810.
(R)-S-Lactoylglutathione <=> Methylglyoxal. (R)-S-Lactoylglutathione <=> Glutathione + Methylglyoxal (R02530, EC 4.4.1.5). Catalysed by lactoylglutathione lyase: PC41400_19545, PC41400_19700, PC41400_22540.

Modules complete in this genome
Phosphate acetyltransferase-acetate kinase pathway, acetyl-CoA => acetate (M00579)
CAM (Crassulacean acid metabolism), dark (M00168)
Pyruvate oxidation, pyruvate => acetyl-CoA (M00307)
